# 10 > 2 > 4 > 3

Organism: Solanum tuberosum
Source: MapMan bin assignment (Mercator4 v7, UniTato)

10 > 2 > 4 > 3 > 1 (8):
- Soltu.DM.02G004800
- Soltu.DM.02G022410
- Soltu.DM.02G026560
- Soltu.DM.03G003180
- Soltu.DM.03G003260
- Soltu.DM.04G038090
- Soltu.DM.10G018380
- Soltu.DM.12G004630

10 > 2 > 4 > 3 > 2 (1):
- Soltu.DM.09G003130

10 > 2 > 4 > 3 > 3 (1):
- Soltu.DM.03G016670

Identifier: 10.2.4.3
Parent bin: Phytohormone action > auxin > transport
Child terms with annotated genes: 10 > 2 > 4 > 3 > 1 (8); 10 > 2 > 4 > 3 > 2 (1); 10 > 2 > 4 > 3 > 3 (1)
